Phospholipid biosynthesis in Rhizobium johnstonii 3841

Genome GCF_000009265.1 (Alphaproteobacteria); 6 of 8 orthologous groups present.

- PlsC, 1-acyl-sn-glycerol-3-phosphate acyltransferase (COG0204; EC 2.3.1.51): RL_RS02060 (WP_011650192.1, 265 aa), RL_RS05755 (WP_011650838.1, 1131 aa), RL_RS22345 (WP_041936483.1, 265 aa), RL_RS26840 (WP_011649720.1, 206 aa)
  a 1-acyl-sn-glycero-3-phosphate + an acyl-CoA = a 1,2-diacyl-sn-glycero-3-phosphate + CoA
- CdsA, CDP-diglyceride synthetase (COG0575; EC 2.7.7.41): RL_RS11530 (WP_011651818.1, 276 aa)
  a 1,2-diacyl-sn-glycero-3-phosphate + CTP + H(+) = a CDP-1,2-diacyl-sn-glycerol + diphosphate
- Cls, Phosphatidylserine/phosphatidylglycerophosphate/cardiolipin synthase (COG1502; EC 2.7.8.8): RL_RS15240 (WP_011652467.1, 586 aa), RL_RS31355 (WP_011655057.1, 487 aa), RL_RS36605 (WP_011649492.1, 508 aa), RL_RS40785 (WP_244432403.1, 195 aa)
  a CDP-1,2-diacyl-sn-glycerol + L-serine = a 1,2-diacyl-sn-glycero-3-phospho-L-serine + CMP + H(+)
- Psd, Phosphatidylserine decarboxylase (COG0688; EC 4.1.1.65): RL_RS07955 (WP_011651223.1, 232 aa)
  a 1,2-diacyl-sn-glycero-3-phospho-L-serine + H(+) = a 1,2-diacyl-sn-glycero-3-phosphoethanolamine + CO2
- PgsA, Phosphatidylglycerophosphate synthase (COG0558; EC 2.7.8.5): RL_RS08220 (WP_003547103.1, 196 aa), RL_RS26845 (WP_032993262.1, 209 aa)
  a CDP-1,2-diacyl-sn-glycerol + sn-glycerol 3-phosphate = a 1,2-diacyl-sn-glycero-3-phospho-(1'-sn-glycero-3'-phosphate) + CMP + H(+)
- PgpB, Membrane-associated phospholipid phosphatase (COG0671; EC 3.1.3.27): RL_RS19300 (WP_041936435.1, 634 aa), RL_RS24225 (WP_011654039.1, 244 aa), RL_RS30905 (WP_011654976.1, 242 aa)
  a 1,2-diacyl-sn-glycero-3-phospho-(1'-sn-glycero-3'-phosphate) + H2O = a 1,2-diacyl-sn-glycero-3-phospho-(1'-sn-glycerol) + phosphate
Not found in this genome: PlsB (COG2937), PgpA (COG1267)
